Alanine and Aspartate Metabolism in Xanthomonas translucens pv undulosa Xtu 4699
Subsystem of EMBL GEMs Xanthomonas translucens pv undulosa Xtu 4699, a genome-scale metabolic model of Xanthomonas translucens pv undulosa Xtu 4699. It holds 8 reactions and 11 genes.
The model file names no subsystems; reactions are grouped by the subsystem or pathway that their identifiers have in BiGG, VMH, KEGG or MetaCyc, so a group may be only a fragment of its pathway.

reaction | equation | compartment | EC | gene rule | PMID
ALAR: Alanine racemase | L-Alanine <=> D-Alanine | cytosol | 5.1.1.1 | WP_003465660.1 | -
DAAD: D-Amino acid dehydrogenase | D-Alanine + FAD + H2O => FADH2 + Ammonium + Pyruvate | cytosol | 1.4.99.1 | WP_003465157.1 or WP_003465661.1 | -
ALATA_L: L-alanine transaminase | 2-Oxoglutarate + L-Alanine <=> L-Glutamate + Pyruvate | cytosol | 2.6.1.2 | WP_003465267.1 or WP_003465899.1 | -
ASPTA: Aspartate transaminase | 2-Oxoglutarate + L-Aspartate <=> L-Glutamate + Oxaloacetate | cytosol | 2.6.1.1 | WP_003465267.1 or WP_003465899.1 or WP_003466421.1 or WP_038238529.1 or WP_047324869.1 | -
ASPTA6: E L-alanine-alpha-keto acid aminotransferase | L-Alanine + Oxaloacetate <=> L-Aspartate + Pyruvate | cytosol | 2.6.1.12 | WP_003466421.1 | -
ASNS1: Asparagine synthase (glutamine-hydrolysing) | L-Aspartate + ATP + L-Glutamine + H2O => AMP + L-Asparagine + L-Glutamate + H+ + Diphosphate | cytosol | 6.3.5.4 | WP_047325065.1 | -
ASNN: L-asparaginase | L-Asparagine + H2O => L-Aspartate + Ammonium | cytosol | 3.5.1.38 | WP_003472249.1 or WP_047324636.1 | -
ASNNpp: L-asparaginase | L-Asparagine + H2O => L-Aspartate + Ammonium | periplasm | 3.5.1.38 | WP_003472249.1 | -

Genes: WP_003465660.1, WP_003465267.1, WP_003465899.1, WP_003472249.1, WP_047324636.1, WP_047325065.1, WP_003466421.1, WP_038238529.1, WP_047324869.1, WP_003465157.1, WP_003465661.1